1,4-dihydroxy-2-naphthoate biosynthesis in Planosporangium flavigriseum

Class: Quinol/quinone metabolism. Proteins placed by automatic annotation (unreviewed entries).

Other members. Genes: menC (Pfl04_38350, A0A8J3PPW5)
